Organism: Homo sapiens

Components:
1. SCN5A (Sodium channel protein type 5 subunit alpha, UniProt Q14524)
2. FGF13 (Fibroblast growth factor 13, UniProt Q92913)

hu.MAP: huMAP3_12769.1
Evidence: machine learning method evidence used in automatic assertion (ECO:0008004)

Complex: Predicted complex FGF13-SCN5A
Complex Portal accession: CPX-16519